GDP-L-fucose biosynthesis via de novo pathway in Oryctolagus cuniculus

Class: Nucleotide-sugar biosynthesis. Proteins placed by automatic annotation (unreviewed entries).

Sub-pathway: GDP-L-fucose from GDP-alpha-D-mannose
Step 1 of 2: GDP-mannose 4,6-dehydratase (EC 4.2.1.47). Genes: ENSOCUG00000015142.4 (G1T8U2)
  GDP-alpha-D-mannose = GDP-4-dehydro-alpha-D-rhamnose + H2O [RHEA:23820]
